IMP biosynthesis via salvage pathway in Shewanella loihica PV-4

Class: Purine metabolism. Proteins placed by automatic annotation (unreviewed entries).

Sub-pathway: IMP from hypoxanthine
Step 1 of 1: hypoxanthine phosphoribosyltransferase (EC 2.4.2.8). Genes: Shew_3142 (A3QHR0)
  IMP + diphosphate = hypoxanthine + 5-phospho-alpha-D-ribose 1-diphosphate [RHEA:17973]
  GMP + diphosphate = guanine + 5-phospho-alpha-D-ribose 1-diphosphate [RHEA:25424]

Sub-pathway: IMP from inosine
Step 1 of 1: inosine kinase (EC 2.7.1.73). Genes: gsk (Shew_2228, A3QF46)
  inosine + ATP = IMP + ADP + H(+) [RHEA:21140]
  guanosine + ATP = GMP + ADP + H(+) [RHEA:27710]
